A KEGG organism pathway
Organism: Bartonella australis (Prokaryotes > Bacteria > Alphaproteobacteria > Bartonella)
Projected from a reference pathway through KEGG orthologs, so not all of it need apply to this organism.

Reactions:
- Hydrogenobyrinate a,c diamide => Cob(II)yrinate a,c diamide. Hydrogenobyrinate a,c diamide + Cobalt ion + ATP + H2O <=> Cob(II)yrinate a,c diamide + Orthophosphate + ADP + H+ (R05227, EC 6.6.1.2). Catalysed by cobaltochelatase CobS: cobS (BAnh1_12240); cobaltochelatase CobT: cobT2 (BAnh1_12250).
- L-Glutamate => L-Glutamyl-tRNA(Glu). tRNA(Glu) + L-Glutamate + ATP <=> L-Glutamyl-tRNA(Glu) + Diphosphate + AMP (R05578, EC 6.1.1.17). Catalysed by glutamyl-tRNA synthetase: gltX (BAnh1_05590), gltx2 (BAnh1_05650).
- Dimethylbenzimidazole => N1-(5-Phospho-alpha-D-ribosyl)-5,6-dimethylbenzimidazole. Nicotinate D-ribonucleotide + Dimethylbenzimidazole <=> Nicotinate + N1-(5-Phospho-alpha-D-ribosyl)-5,6-dimethylbenzimidazole + H+ (R04148, EC 2.4.2.21). Catalysed by nicotinate-nucleotide--dimethylbenzimidazole phosphoribosyltransferase: cobT1 (BAnh1_06110).
- Heme => Heme O. Heme + H2O + trans,trans-Farnesyl diphosphate <=> Heme O + Diphosphate (R07411, EC 2.5.1.141). Catalysed by heme o synthase: cyoE (BAnh1_03660).
- Heme O => Heme A. Heme O + H2O + 2 Acceptor <=> Heme A + 2 Reduced acceptor (R07412, EC 1.17.99.9). Catalysed by heme a synthase: BAnh1_05820.

The pathway described above: Porphyrin metabolism - Bartonella australis
KEGG pathway baus00860
Class: Metabolism > Metabolism of cofactors and vitamins
